# secondary metabolism > isoprenoids > non-mevalonate pathway > HDR

Organism: Chlamydomonas reinhardtii
Source: MapMan bin assignment (MapMan 3, JGI v5.5)

Genes assigned to this bin (1):
- CHLRE_08g372950v5 (uncharacterized protein)

Identifier: 16.1.1.7
Parent bin: secondary metabolism > isoprenoids > non-mevalonate pathway
